Organism: Solanum tuberosum
Source: MapMan bin assignment (PLAZA 5.0)

Genes assigned to this bin (1):
- LOC102591400 (phosphoserine aminotransferase 2, chloroplastic)

MapMan bin: Amino acid metabolism > biosynthesis > serine family > non-photorespiratory serine > phosphoserine aminotransferase
Identifier: 4.1.4.1.2
Parent bin: Amino acid metabolism > biosynthesis > serine family > non-photorespiratory serine
